Pyruvate metabolism - Capnocytophaga stomatis
KEGG pathway csto00620
Organism: Capnocytophaga stomatis (Prokaryotes > Bacteria > Bacteroidota > Capnocytophaga)
The steps and any description are KEGG's general ones. This genome's genes are matched to them by orthology.
Class: Metabolism > Carbohydrate metabolism

Pyruvate oxidation, pyruvate => acetyl-CoA (module M00307, complete in this genome):
1. Pyruvate + Thiamin diphosphate => 2-(alpha-Hydroxyethyl)thiamine diphosphate. Pyruvate + Thiamin diphosphate <=> 2-(alpha-Hydroxyethyl)thiamine diphosphate + CO2 (R00014, EC 1.2.4.1). Catalysed by pyruvate dehydrogenase E1 component subunit alpha: pdhA (CGC58_11350); pyruvate dehydrogenase E1 component subunit beta: CGC58_10300.
2. 2-(alpha-Hydroxyethyl)thiamine diphosphate + Enzyme N6-(lipoyl)lysine <=> [Dihydrolipoyllysine-residue acetyltransferase] S-acetyldihydrolipoyllysine + Thiamin diphosphate (R03270, EC 1.2.4.1). Catalysed by pyruvate dehydrogenase E1 component subunit alpha: pdhA; pyruvate dehydrogenase E1 component subunit beta: CGC58_10300.
3. [Dihydrolipoyllysine-residue acetyltransferase] S-acetyldihydrolipoyllysine <=> Acetyl-CoA + Enzyme N6-(dihydrolipoyl)lysine. Acetyl-CoA + Enzyme N6-(dihydrolipoyl)lysine <=> CoA + [Dihydrolipoyllysine-residue acetyltransferase] S-acetyldihydrolipoyllysine (R02569, EC 2.3.1.12). Catalysed by pyruvate dehydrogenase E2 component (dihydrolipoyllysine-residue acetyltransferase): CGC58_11355.
  Alternative to steps 1-3: Pyruvate => Acetyl-CoA. Pyruvate + CoA + NAD+ <=> Acetyl-CoA + CO2 + NADH + H+ (R00209, EC 1.2.1.104). Catalysed by pyruvate dehydrogenase E1 component subunit alpha: pdhA; pyruvate dehydrogenase E1 component subunit beta: CGC58_10300; dihydrolipoyl dehydrogenase: lpdA (CGC58_01100), lpdA (CGC58_00470); pyruvate dehydrogenase E2 component (dihydrolipoyllysine-residue acetyltransferase): CGC58_11355.
4. Enzyme N6-(dihydrolipoyl)lysine <=> Enzyme N6-(lipoyl)lysine. Enzyme N6-(dihydrolipoyl)lysine + NAD+ <=> Enzyme N6-(lipoyl)lysine + NADH + H+ (R07618, EC 1.8.1.4). Catalysed by dihydrolipoyl dehydrogenase: lpdA.

Phosphate acetyltransferase-acetate kinase pathway, acetyl-CoA => acetate (module M00579, complete in this genome):
1. Acetyl-CoA <=> Acetyl phosphate. Acetyl-CoA + Orthophosphate <=> CoA + Acetyl phosphate (R00230, EC 2.3.1.8). Catalysed by phosphate acetyltransferase: CGC58_00895.
2. Acetyl phosphate <=> Acetate. ATP + Acetate <=> ADP + Acetyl phosphate (R00315, EC 2.7.2.1). Catalysed by acetate kinase: CGC58_00885.

CAM (Crassulacean acid metabolism), dark (module M00168, complete in this genome):
1. Phosphoenolpyruvate + CO2 => Oxaloacetate. Orthophosphate + Oxaloacetate <=> H2O + Phosphoenolpyruvate + CO2 (R00345, EC 4.1.1.31). Catalysed by phosphoenolpyruvate carboxylase: CGC58_00365.
2. Oxaloacetate <=> (S)-Malate. (S)-Malate + NAD+ <=> Oxaloacetate + NADH + H+ (R00342, EC 1.1.1.37). Catalysed by malate dehydrogenase: mdh (CGC58_03465).

Further reactions:
  (S)-Malate <=> Pyruvate + CO2. (S)-Malate + NADP+ <=> Pyruvate + CO2 + NADPH + H+ (R00216, EC 1.1.1.40). Catalysed by malate dehydrogenase (oxaloacetate-decarboxylating)(NADP+): CGC58_06195.
  Phosphoenolpyruvate => Pyruvate. ATP + Pyruvate <=> ADP + Phosphoenolpyruvate (R00200, EC 2.7.1.40). Catalysed by pyruvate kinase: pyk (CGC58_06970).
  Acetate <=> Acetyl adenylate. ATP + Acetate <=> Diphosphate + Acetyl adenylate (R00316, EC 6.2.1.1). Catalysed by acetyl-CoA synthetase: acs (CGC58_02060).
  Acetyl adenylate <=> Acetyl-CoA. Acetyl adenylate + CoA <=> AMP + Acetyl-CoA (R00236, EC 6.2.1.1). Catalysed by acetyl-CoA synthetase: acs.
  Acetyl-CoA => Malonyl-CoA. ATP + Acetyl-CoA + HCO3- <=> ADP + Orthophosphate + Malonyl-CoA (R00742, EC 6.4.1.2). Catalysed by acetyl-CoA carboxylase, biotin carboxylase subunit: accC (CGC58_11000); acetyl-CoA carboxylase carboxyl transferase subunit alpha: CGC58_07725; acetyl-CoA carboxylase carboxyl transferase subunit beta: CGC58_04725; acetyl-CoA carboxylase biotin carboxyl carrier protein: accB (CGC58_10995).
  Oxaloacetate <=> Phosphoenolpyruvate. ATP + Oxaloacetate <=> ADP + Phosphoenolpyruvate + CO2 (R00341, EC 4.1.1.49). Catalysed by phosphoenolpyruvate carboxykinase (ATP): pckA (CGC58_02250).
  Phosphoenolpyruvate => Pyruvate. Nucleoside triphosphate + Pyruvate <=> NDP + Phosphoenolpyruvate (R02320, EC 2.7.1.40). Catalysed by pyruvate kinase: pyk.
  (S)-Malate <=> Fumarate. (S)-Malate <=> Fumarate + H2O (R01082, EC 4.2.1.2). Catalysed by fumarate hydratase, class II: fumC (CGC58_00730).
  (R)-S-Lactoylglutathione => (R)-Lactate. (R)-S-Lactoylglutathione + H2O <=> Glutathione + (R)-Lactate (R01736, EC 3.1.2.6). Catalysed by hydroxyacylglutathione hydrolase: CGC58_07950.
  (R)-S-Lactoylglutathione <=> Methylglyoxal. (R)-S-Lactoylglutathione <=> Glutathione + Methylglyoxal (R02530, EC 4.4.1.5). Catalysed by lactoylglutathione lyase: CGC58_04615.

Compounds on the reference map, across all species:
Pyruvate; Acetyl-CoA; Acetate; Oxaloacetate; Succinate; Formate; Thiamin diphosphate; Phosphoenolpyruvate; Malonyl-CoA; Acetaldehyde; Fumarate; (S)-Malate; (S)-Lactate; Acetyl phosphate; (R)-Lactate; Acetoacetyl-CoA; (S)-Lactaldehyde; Ethanol; Methylglyoxal; (R)-Lactaldehyde; (R)-2-Hydroxybutane-1,2,4-tricarboxylate; (R)-2-Ethylmalate; alpha-Isopropylmalate; Acetylenedicarboxylate; (R)-S-Lactoylglutathione; 2-Hydroxyethylenedicarboxylate; 2-(alpha-Hydroxyethyl)thiamine diphosphate; Acetyl adenylate; 2-Propylmalate; Enzyme N6-(lipoyl)lysine; Enzyme N6-(dihydrolipoyl)lysine; [Dihydrolipoyllysine-residue acetyltransferase] S-acetyldihydrolipoyllysine

Modules complete in this genome:
  Phosphate acetyltransferase-acetate kinase pathway, acetyl-CoA => acetate (M00579)
  CAM (Crassulacean acid metabolism), dark (M00168)
  Pyruvate oxidation, pyruvate => acetyl-CoA (M00307)

Related pathways:
  Glycolysis / Gluconeogenesis; Citrate cycle (TCA cycle); Fatty acid biosynthesis; Alanine, aspartate and glutamate metabolism; Glycine, serine and threonine metabolism; Valine, leucine and isoleucine biosynthesis; Lysine biosynthesis; Glyoxylate and dicarboxylate metabolism; Propanoate metabolism; Butanoate metabolism; Nicotinate and nicotinamide metabolism
